Organism: Pseudohalioglobus lutimaris. Proteins placed by automatic annotation (unreviewed entries).

Sub-pathway: dimethylallyl diphosphate from (2E)-4-hydroxy-3-methylbutenyl diphosphate
Step 1 of 1: 4-hydroxy-3-methylbut-2-enyl diphosphate reductase (EC 1.17.7.4). Genes: ispH (C0039_17155, A0A2N5WZ09)
  isopentenyl diphosphate + 2 oxidized [2Fe-2S]-[ferredoxin] + H2O = (2E)-4-hydroxy-3-methylbut-2-enyl diphosphate + 2 reduced [2Fe-2S]-[ferredoxin] + 2 H(+) [RHEA:24488]
  dimethylallyl diphosphate + 2 oxidized [2Fe-2S]-[ferredoxin] + H2O = (2E)-4-hydroxy-3-methylbut-2-enyl diphosphate + 2 reduced [2Fe-2S]-[ferredoxin] + 2 H(+) [RHEA:24825]

Pathway: dimethylallyl diphosphate biosynthesis (isoprenoid biosynthesis) in Pseudohalioglobus lutimaris.
